# Cell division > meiotic recombination > meiotic double strand break initiation > meiotic topoisomerase-VI complex > component a/SPO11

Organism: Cucumis sativus
Source: MapMan bin assignment (MapMan store resource 536)

Genes assigned to this bin (5):
csav3_5g002400, csav3_ung200520, csav3_7g018280, csav3_ung214460, csav3_7g017280

Identifier: 13.3.2.1.1
Parent bin: Cell division > meiotic recombination > meiotic double strand break initiation > meiotic topoisomerase-VI complex
